Organism: Elaeis guineensis
Source: MapMan bin assignment (PLAZA 5.0)

Genes assigned to this bin (1):
- p5.00_sc00038_p0151

MapMan bin: DNA damage response > DNA-protein crosslink (DPC) repair > tyrosyl-DNA phosphodiesterase (TDP1)
Identifier: 14.10.1
Parent bin: DNA damage response > DNA-protein crosslink (DPC) repair
